Pathway: Lysine degradation - Lacrimispora xylanolytica
KEGG pathway lxa00310
Organism: Lacrimispora xylanolytica (Prokaryotes > Bacteria > Clostridia > Lacrimispora)
Genes are placed on KEGG's reference pathway by orthology. The organism may not use every step.
Class: Metabolism > Amino acid metabolism

## Reactions
5-Aminopentanoate <=> 5-Oxopentanoate. 5-Aminopentanoate + 2-Oxoglutarate <=> 5-Oxopentanoate + L-Glutamate (R02274, EC 2.6.1.48). Catalysed by 4-aminobutyrate aminotransferase / (S)-3-amino-2-methylpropionate transaminase / 5-aminovalerate transaminase: OW255_02630.
Acetoacetyl-CoA => Acetyl-CoA. 2 Acetyl-CoA <=> CoA + Acetoacetyl-CoA (R00238, EC 2.3.1.9). Catalysed by acetyl-CoA C-acetyltransferase: OW255_05415, OW255_07570, OW255_13815.
L-Lysine <=> D-Lysine (R00460, EC 5.1.1.10). Catalysed by amino-acid racemase: OW255_02585.
L-Lysine <=> (3S)-3,6-Diaminohexanoate (R00461, EC 5.4.3.2). Catalysed by lysine 2,3-aminomutase: ablA (OW255_16385).
(S)-5-Amino-3-oxohexanoic acid => Acetoacetate + L-3-Aminobutyryl-CoA. (S)-5-Amino-3-oxohexanoic acid + Acetyl-CoA <=> L-3-Aminobutyryl-CoA + Acetoacetate (R10564, EC 2.3.1.247). Catalysed by 3-keto-5-aminohexanoate cleavage enzyme: OW255_13820.
Acetoacetate + Butanoyl-CoA => Acetoacetyl-CoA. Butanoyl-CoA + Acetoacetate <=> Butanoic acid + Acetoacetyl-CoA (R01365, EC 2.8.3.9). Catalysed by acetate CoA/acetoacetate CoA-transferase alpha subunit: OW255_05425, OW255_13810; acetate CoA/acetoacetate CoA-transferase beta subunit: OW255_05430, OW255_13805.
D-Lysine <=> 6-Amino-2-oxohexanoate. D-Lysine + 2-Oxo acid <=> 6-Amino-2-oxohexanoate + D-Amino acid (R02851, EC 2.6.1.21). Catalysed by D-alanine transaminase: OW255_05375.
4-Trimethylammoniobutanal => 4-Trimethylammoniobutanoate. 4-Trimethylammoniobutanal + NAD+ + H2O <=> 4-Trimethylammoniobutanoate + NADH + H+ (R03283, EC 1.2.1.3). Catalysed by aldehyde dehydrogenase (NAD+): OW255_01500.
